Organism: Thalassotalea piscium. Proteins placed by automatic annotation (unreviewed entries).

Sub-pathway: isopentenyl diphosphate from 1-deoxy-D-xylulose 5-phosphate
Step 1 of 6: 1-deoxy-D-xylulose-5-phosphate reductoisomerase (EC 1.1.1.267). Genes: dxr (HNQ55_002434, A0A7X0NI90)
  2-C-methyl-D-erythritol 4-phosphate + NADP(+) = 1-deoxy-D-xylulose 5-phosphate + NADPH + H(+) [RHEA:13717]
Step 2 of 6: 2-C-methyl-D-erythritol 4-phosphate cytidylyltransferase (EC 2.7.7.60). Genes: ispD (HNQ55_003098, A0A7X0NJH7)
  2-C-methyl-D-erythritol 4-phosphate + CTP + H(+) = 4-CDP-2-C-methyl-D-erythritol + diphosphate [RHEA:13429]
Step 3 of 6: 4-(cytidine 5'-diphospho)-2-C-methyl-D-erythritol kinase (EC 2.7.1.148). Genes: ispE (HNQ55_002662, A0A7X0TUE9)
  4-CDP-2-C-methyl-D-erythritol + ATP = 4-CDP-2-C-methyl-D-erythritol 2-phosphate + ADP + H(+) [RHEA:18437]
Step 4 of 6: 2-C-methyl-D-erythritol 2,4-cyclodiphosphate synthase (EC 4.6.1.12). Genes: ispF (HNQ55_003097, A0A7X0NJG6)
  4-CDP-2-C-methyl-D-erythritol 2-phosphate = 2-C-methyl-D-erythritol 2,4-cyclic diphosphate + CMP [RHEA:23864]
Step 5 of 6: (E)-4-hydroxy-3-methylbut-2-enyl-diphosphate synthase (flavodoxin) (EC 1.17.7.3). Genes: ispG (HNQ55_001218, A0A7X0NFW5)
  (2E)-4-hydroxy-3-methylbut-2-enyl diphosphate + oxidized [flavodoxin] + H2O + 2 H(+) = 2-C-methyl-D-erythritol 2,4-cyclic diphosphate + reduced [flavodoxin] [RHEA:43604]
Step 6 of 6: 4-hydroxy-3-methylbut-2-enyl diphosphate reductase (EC 1.17.7.4). Genes: ispH (HNQ55_000382, A0A7X0NEE4)
  dimethylallyl diphosphate + 2 oxidized [2Fe-2S]-[ferredoxin] + H2O = (2E)-4-hydroxy-3-methylbut-2-enyl diphosphate + 2 reduced [2Fe-2S]-[ferredoxin] + 2 H(+) [RHEA:24825]
  isopentenyl diphosphate + 2 oxidized [2Fe-2S]-[ferredoxin] + H2O = (2E)-4-hydroxy-3-methylbut-2-enyl diphosphate + 2 reduced [2Fe-2S]-[ferredoxin] + 2 H(+) [RHEA:24488]

Pathway: isopentenyl diphosphate biosynthesis via DXP pathway (isoprenoid biosynthesis) in Thalassotalea piscium.
